Purine metabolism - Thermococcus barossii
KEGG pathway tbs00230
Organism: Thermococcus barossii (Prokaryotes > Archaea > Methanobacteriota > Thermococcus)
Derived from the reference map by orthology, which does not show that the pathway is active here.
Class: Metabolism > Nucleotide metabolism

[Adenine ribonucleotide biosynthesis, IMP => ADP,ATP (module M00049, complete in this genome)]
1) IMP => N6-(1,2-Dicarboxyethyl)-AMP. GTP + IMP + L-Aspartate <=> GDP + Orthophosphate + N6-(1,2-Dicarboxyethyl)-AMP (R01135, EC 6.3.4.4). Catalysed by adenylosuccinate synthase: A3L01_05210.
2) N6-(1,2-Dicarboxyethyl)-AMP => AMP. N6-(1,2-Dicarboxyethyl)-AMP <=> Fumarate + AMP (R01083, EC 4.3.2.2). Catalysed by adenylosuccinate lyase: A3L01_05325.
3) AMP <=> ADP. ATP + AMP <=> 2 ADP (R00127, EC 2.7.4.3). Catalysed by adenylate kinase: A3L01_01155, A3L01_01545, A3L01_04700; adenylate kinase: A3L01_03530.
4) ADP <=> ATP. ATP + NDP <=> ADP + Nucleoside triphosphate (R00331, EC 2.7.4.6). Catalysed by nucleoside-diphosphate kinase: A3L01_05455.

[De novo purine biosynthesis, PRPP + glutamine => IMP (module M00048, partly present)]
1) 5-Phospho-alpha-D-ribose 1-diphosphate + L-Glutamine => 5-Phosphoribosylamine. 5-Phosphoribosylamine + Diphosphate + L-Glutamate <=> L-Glutamine + 5-Phospho-alpha-D-ribose 1-diphosphate + H2O (R01072, EC 2.4.2.14). Catalysed by amidophosphoribosyltransferase: A3L01_00080.
2) 5-Phosphoribosylamine => 5'-Phosphoribosylglycinamide. ATP + 5-Phosphoribosylamine + Glycine <=> ADP + Orthophosphate + 5'-Phosphoribosylglycinamide (R04144, EC 6.3.4.13). Catalysed by phosphoribosylamine---glycine ligase: A3L01_00105.
3) 5'-Phosphoribosylglycinamide => 5'-Phosphoribosyl-N-formylglycinamide. Formate + ATP + 5'-Phosphoribosylglycinamide <=> ADP + Orthophosphate + 5'-Phosphoribosyl-N-formylglycinamide (R06974, EC 6.3.1.21). Catalysed by phosphoribosylglycinamide formyltransferase 2: A3L01_00095.
4) 5'-Phosphoribosyl-N-formylglycinamide => 2-(Formamido)-N1-(5'-phosphoribosyl)acetamidine. ATP + 5'-Phosphoribosyl-N-formylglycinamide + L-Glutamine + H2O <=> ADP + Orthophosphate + 2-(Formamido)-N1-(5'-phosphoribosyl)acetamidine + L-Glutamate (R04463, EC 6.3.5.3). Catalysed by phosphoribosylformylglycinamidine synthase subunit PurS: A3L01_00115; phosphoribosylformylglycinamidine synthase subunit PurQ / glutaminase: A3L01_00120; phosphoribosylformylglycinamidine synthase subunit PurL: A3L01_00125.
5) 2-(Formamido)-N1-(5'-phosphoribosyl)acetamidine => Aminoimidazole ribotide. ATP + 2-(Formamido)-N1-(5'-phosphoribosyl)acetamidine <=> ADP + Orthophosphate + Aminoimidazole ribotide (R04208, EC 6.3.3.1). Catalysed by phosphoribosylformylglycinamidine cyclo-ligase: A3L01_00090.
6) Aminoimidazole ribotide => 5-Carboxyamino-1-(5-phospho-D-ribosyl)imidazole. Reaction R07404. No gene is listed for this step.
7) 5-Carboxyamino-1-(5-phospho-D-ribosyl)imidazole <=> 1-(5-Phospho-D-ribosyl)-5-amino-4-imidazolecarboxylate (R07405, EC 5.4.99.18). Catalysed by 5-(carboxyamino)imidazole ribonucleotide mutase: A3L01_00100.
8) 1-(5-Phospho-D-ribosyl)-5-amino-4-imidazolecarboxylate <=> 1-(5'-Phosphoribosyl)-5-amino-4-(N-succinocarboxamide)-imidazole. ATP + 1-(5-Phospho-D-ribosyl)-5-amino-4-imidazolecarboxylate + L-Aspartate <=> ADP + Orthophosphate + 1-(5'-Phosphoribosyl)-5-amino-4-(N-succinocarboxamide)-imidazole (R04591, EC 6.3.2.6). Catalysed by phosphoribosylaminoimidazole-succinocarboxamide synthase: A3L01_00085.
9) 1-(5'-Phosphoribosyl)-5-amino-4-(N-succinocarboxamide)-imidazole <=> 1-(5'-Phosphoribosyl)-5-amino-4-imidazolecarboxamide. 1-(5'-Phosphoribosyl)-5-amino-4-(N-succinocarboxamide)-imidazole <=> Fumarate + 1-(5'-Phosphoribosyl)-5-amino-4-imidazolecarboxamide (R04559, EC 4.3.2.2). Catalysed by adenylosuccinate lyase: A3L01_05325.
10) 1-(5'-Phosphoribosyl)-5-amino-4-imidazolecarboxamide => 1-(5'-Phosphoribosyl)-5-formamido-4-imidazolecarboxamide. Formate + ATP + 1-(5'-Phosphoribosyl)-5-amino-4-imidazolecarboxamide <=> ADP + Orthophosphate + 1-(5'-Phosphoribosyl)-5-formamido-4-imidazolecarboxamide (R06975, EC 6.3.4.23). Catalysed by 5-formaminoimidazole-4-carboxamide-1-(beta)-D-ribofuranosyl 5'-monophosphate synthetase: A3L01_00110, A3L01_00130.
11) 1-(5'-Phosphoribosyl)-5-formamido-4-imidazolecarboxamide <=> IMP. Reaction R01127. No gene is listed for this step.

[Guanine ribonucleotide biosynthesis, IMP => GDP,GTP (module M00050, partly present)]
1) IMP => Xanthosine 5'-phosphate. IMP + NAD+ + H2O <=> Xanthosine 5'-phosphate + NADH + H+ (R01130, EC 1.1.1.205). Catalysed by IMP dehydrogenase: A3L01_00035.
2) Xanthosine 5'-phosphate => GMP. ATP + Xanthosine 5'-phosphate + Ammonia <=> AMP + Diphosphate + GMP (R01230, EC 6.3.5.2). Catalysed by GMP synthase (glutamine-hydrolysing): A3L01_00135, A3L01_00140. Alternatively: ATP + Xanthosine 5'-phosphate + L-Glutamine + H2O <=> AMP + Diphosphate + GMP + L-Glutamate (R01231, EC 6.3.5.2). Catalysed by GMP synthase (glutamine-hydrolysing): A3L01_00135, A3L01_00140.
3) GMP <=> GDP. Reaction R00332. No gene is listed for this step.
4) GDP <=> GTP. ATP + GDP <=> ADP + GTP (R00330, EC 2.7.4.6). Catalysed by nucleoside-diphosphate kinase: A3L01_05455.

[Deoxyribonucleotide biosynthesis, ADP/GDP/CDP/UDP => dATP/dGTP/dCTP/dUTP (module M00053, partly present)]
1) ADP => dADP. dADP + Thioredoxin disulfide + H2O <=> Thioredoxin + ADP (R02017, EC 1.17.4.1). Catalysed by ribonucleoside-diphosphate reductase alpha chain: A3L01_10160.
2) dADP <=> dATP. ATP + dADP <=> ADP + dATP (R01137, EC 2.7.4.6). Catalysed by nucleoside-diphosphate kinase: A3L01_05455.
3) New starting compound: GDP => dGDP. dGDP + Thioredoxin disulfide + H2O <=> GDP + Thioredoxin (R02019, EC 1.17.4.1). Catalysed by ribonucleoside-diphosphate reductase alpha chain: A3L01_10160.
4) dGDP <=> dGTP. ATP + dGDP <=> ADP + dGTP (R01857, EC 2.7.4.6). Catalysed by nucleoside-diphosphate kinase: A3L01_05455.
5) New starting compound: CDP => dCDP. dCDP + Thioredoxin disulfide + H2O <=> Thioredoxin + CDP (R02024, EC 1.17.4.1). Catalysed by ribonucleoside-diphosphate reductase alpha chain: A3L01_10160.
6) dCDP => dCTP. ATP + dCDP <=> ADP + dCTP (R02326, EC 2.7.4.6). Catalysed by nucleoside-diphosphate kinase: A3L01_05455.
7) New starting compound: UDP => dUDP. dUDP + Thioredoxin disulfide + H2O <=> Thioredoxin + UDP (R02018, EC 1.17.4.1). Catalysed by ribonucleoside-diphosphate reductase alpha chain: A3L01_10160.
8) dUDP => dUTP. ATP + dUDP <=> ADP + dUTP (R02331, EC 2.7.4.6). Catalysed by nucleoside-diphosphate kinase: A3L01_05455.

[Further reactions]
* IMP => Inosine. IMP + H2O <=> Inosine + Orthophosphate (R01126, EC 3.1.3.5). Catalysed by 5'/3'-nucleotidase: A3L01_03675.
* AMP => Adenosine. AMP + H2O <=> Adenosine + Orthophosphate (R00183, EC 3.1.3.5). Catalysed by 5'/3'-nucleotidase: A3L01_03675.
* GMP => Guanosine. GMP + H2O <=> Guanosine + Orthophosphate (R01227, EC 3.1.3.5). Catalysed by 5'/3'-nucleotidase: A3L01_03675.
* Guanosine <=> Guanine. Guanosine + Orthophosphate <=> Guanine + alpha-D-Ribose 1-phosphate (R02147, EC 2.4.2.15). Catalysed by guanosine phosphorylase: A3L01_01345.
* D-Ribose 5-phosphate => 5-Phospho-alpha-D-ribose 1-diphosphate. ATP + D-Ribose 5-phosphate <=> AMP + 5-Phospho-alpha-D-ribose 1-diphosphate (R01049, EC 2.7.6.1). Catalysed by ribose-phosphate pyrophosphokinase: A3L01_07745.
* dAMP <=> dADP. ATP + dAMP <=> ADP + dADP (R01547, EC 2.7.4.3). Catalysed by adenylate kinase: A3L01_01155, A3L01_01545, A3L01_04700; adenylate kinase: A3L01_03530.
* dAMP <=> Deoxyadenosine. dAMP + H2O <=> Deoxyadenosine + Orthophosphate (R02088, EC 3.1.3.5). Catalysed by 5'/3'-nucleotidase: A3L01_03675.
* AMP => Adenine. AMP + Orthophosphate <=> Adenine + D-Ribose 1,5-bisphosphate (R10836, EC 2.4.2.57). Catalysed by AMP phosphorylase: A3L01_06040.
* Xanthosine 5'-phosphate => Xanthosine. Xanthosine 5'-phosphate + H2O <=> Xanthosine + Orthophosphate (R02719, EC 3.1.3.5). Catalysed by 5'/3'-nucleotidase: A3L01_03675.
* Carbamoyl phosphate => HCO3- + Ammonia. ATP + Ammonia + HCO3- <=> ADP + Carbamoyl phosphate + H2O (R00150, EC 2.7.2.2). Catalysed by carbamate kinase: A3L01_08365.
* ADP => P1,P4-Bis(5'-adenosyl)tetraphosphate. ADP + ATP <=> Orthophosphate + P1,P4-Bis(5'-adenosyl)tetraphosphate (R00126, EC 2.7.7.53). Catalysed by ATP adenylyltransferase: A3L01_02905, A3L01_00775.
* ATP => ADP. ATP + H2O <=> ADP + Orthophosphate (R00086, EC 3.6.1.15). Catalysed by nucleoside-triphosphatase: A3L01_05345.
* ATP => 3',5'-Cyclic AMP. ATP <=> 3',5'-Cyclic AMP + Diphosphate (R00089, EC 4.6.1.1). Catalysed by adenylate cyclase, class 2: A3L01_02540, A3L01_04070.
* dGTP => dGMP. dGTP + H2O <=> dGMP + Diphosphate (R01855, EC 3.6.1.-). Catalysed by XTP/dITP diphosphohydrolase: A3L01_08900.
* dGMP <=> Deoxyguanosine. dGMP + H2O <=> Deoxyguanosine + Orthophosphate (R01968, EC 3.1.3.5). Catalysed by 5'/3'-nucleotidase: A3L01_03675.
* N6-Succino-2-amino-2'-deoxyadenylate => dZMP. N6-Succino-2-amino-2'-deoxyadenylate <=> dZMP + Fumarate (R12851, EC 4.3.2.2). Catalysed by adenylosuccinate lyase: A3L01_05325.
* dZDP => dZTP. dZDP + ATP <=> dZTP + ADP (R12853, EC 2.7.4.6). Catalysed by nucleoside-diphosphate kinase: A3L01_05455.
* GTP => 3',5'-Cyclic GMP. GTP <=> 3',5'-Cyclic GMP + Diphosphate (R00434, EC 4.6.1.1). Catalysed by adenylate cyclase, class 2: A3L01_02540, A3L01_04070.
* IDP <=> ITP. ATP + IDP <=> ADP + ITP (R00722, EC 2.7.4.6). Catalysed by nucleoside-diphosphate kinase: A3L01_05455.
* ITP => IMP. ITP + H2O <=> IMP + Diphosphate (R00720, EC 3.6.1.66). Catalysed by XTP/dITP diphosphohydrolase: A3L01_08900.
* alpha-D-Ribose 1-phosphate <=> D-Ribose 5-phosphate (R01057, EC 5.4.2.2, 5.4.2.7). Catalysed by phosphomannomutase / phosphoglucomutase: A3L01_01815; phosphopentomutase: A3L01_10050.
* XTP => Xanthosine 5'-phosphate. XTP + H2O <=> Xanthosine 5'-phosphate + Diphosphate (R02720, EC 3.6.1.66). Catalysed by XTP/dITP diphosphohydrolase: A3L01_08900.
* dIDP <=> dITP. ATP + dIDP <=> ADP + dITP (R03530, EC 2.7.4.6). Catalysed by nucleoside-diphosphate kinase: A3L01_05455.
* dITP => 2'-Deoxyinosine 5'-phosphate. dITP + H2O <=> 2'-Deoxyinosine 5'-phosphate + Diphosphate (R03531, EC 3.6.1.66). Catalysed by XTP/dITP diphosphohydrolase: A3L01_08900.
* 3'-AMP => Adenosine. 3'-AMP + H2O <=> Adenosine + Orthophosphate (R01562, EC 3.1.3.6). Catalysed by 5'/3'-nucleotidase: A3L01_03675.
* Guanosine 3'-phosphate => Guanosine. Guanosine 3'-phosphate + H2O <=> Guanosine + Orthophosphate (R02148, EC 3.1.3.6). Catalysed by 5'/3'-nucleotidase: A3L01_03675.
* Sulfate => Adenylyl sulfate. ATP + Sulfate <=> Diphosphate + Adenylyl sulfate (R00529, EC 2.7.7.4). Catalysed by sulfate adenylyltransferase: A3L01_09435.
* Adenylyl sulfate => 3'-Phosphoadenylyl sulfate. ATP + Adenylyl sulfate <=> ADP + 3'-Phosphoadenylyl sulfate (R00509, EC 2.7.1.25). Catalysed by adenylylsulfate kinase: A3L01_09420.
* Adenylyl sulfate => P1,P4-Bis(5'-adenosyl)tetraphosphate. Adenylyl sulfate + ATP <=> Sulfate + P1,P4-Bis(5'-adenosyl)tetraphosphate (R01618, EC 2.7.7.53). Catalysed by ATP adenylyltransferase: A3L01_02905, A3L01_00775.

[Modules complete in this genome]
* Adenine ribonucleotide biosynthesis, IMP => ADP,ATP (M00049)
* PRPP biosynthesis, ribose-5P => PRPP (M00005)
* Pentose bisphosphate pathway (nucleoside degradation), archaea, nucleoside/NMP => 3-PGA/glycerone phosphate (M00968)
